Organism: Theileria parva. Proteins placed by automatic annotation (unreviewed entries).

Other members. Genes: TP03_0816 (Q4MYM5)

Pathway: polypeptide chain elongation (protein biosynthesis) in Theileria parva.
